L-lysine biosynthesis via DAP pathway in Nocardioides cavernaquae

Class: Amino-acid biosynthesis. Proteins placed by automatic annotation (unreviewed entries).

Sub-pathway: (S)-tetrahydrodipicolinate from L-aspartate
Step 1 of 4: aspartate kinase (EC 2.7.2.4). Genes: D4739_04370 (A0A3A5H464)
  L-aspartate + ATP = 4-phospho-L-aspartate + ADP [RHEA:23776]
Step 2 of 4: aspartate-semialdehyde dehydrogenase (EC 1.2.1.11). Genes: asd (D4739_04365, A0A3A5H6N8)
  L-aspartate 4-semialdehyde + phosphate + NADP(+) = 4-phospho-L-aspartate + NADPH + H(+) [RHEA:24284]
Step 3 of 4: 4-hydroxy-tetrahydrodipicolinate synthase (EC 4.3.3.7). Genes: dapA (D4739_15735, A0A3A5HA52)
  L-aspartate 4-semialdehyde + pyruvate = (2S,4S)-4-hydroxy-2,3,4,5-tetrahydrodipicolinate + H2O + H(+) [RHEA:34171]
Step 4 of 4: 4-hydroxy-tetrahydrodipicolinate reductase (EC 1.17.1.8). Genes: dapB (D4739_00560, A0A3A5H4R1)
  (S)-2,3,4,5-tetrahydrodipicolinate + NADP(+) + H2O = (2S,4S)-4-hydroxy-2,3,4,5-tetrahydrodipicolinate + NADPH + H(+) [RHEA:35331]
  (S)-2,3,4,5-tetrahydrodipicolinate + NAD(+) + H2O = (2S,4S)-4-hydroxy-2,3,4,5-tetrahydrodipicolinate + NADH + H(+) [RHEA:35323]

Sub-pathway: LL-2,6-diaminopimelate from (S)-tetrahydrodipicolinate (succinylase route)
Step 1 of 3: 2,3,4,5-tetrahydropyridine-2,6-dicarboxylate N-succinyltransferase (EC 2.3.1.117). Genes: dapD (D4739_02405, A0A3A5H5J9)
  (S)-2,3,4,5-tetrahydrodipicolinate + succinyl-CoA + H2O = (S)-2-succinylamino-6-oxoheptanedioate + CoA [RHEA:17325]

Sub-pathway: DL-2,6-diaminopimelate from LL-2,6-diaminopimelate
Step 1 of 1: diaminopimelate epimerase (EC 5.1.1.7). Genes: dapF (D4739_09605, A0A3A5H7L1)
  (2S,6S)-2,6-diaminopimelate = meso-2,6-diaminopimelate [RHEA:15393]

Sub-pathway: L-lysine from DL-2,6-diaminopimelate
Step 1 of 1: diaminopimelate decarboxylase (EC 4.1.1.20). Genes: lysA (D4739_12100, A0A3A5H8C4)
  meso-2,6-diaminopimelate + H(+) = L-lysine + CO2 [RHEA:15101]
